Arginine biosynthesis in Granulosicoccus antarcticus IMCC3135

Genome GCF_002215215.1 (Gammaproteobacteria); 11 of 12 orthologous groups present.

- ArgA, N-acetylglutamate synthase (COG1246; EC 2.3.1.1): IMCC3135_RS09625 (WP_088917413.1, 154 aa), IMCC3135_RS11445 (WP_088917723.1, 461 aa), IMCC3135_RS14580 (WP_088921861.1, 153 aa)
  L-glutamate + acetyl-CoA = N-acetyl-L-glutamate + CoA + H(+)
- ArgJ, Glutamate N-acetyltransferase (ornithine transacetylase) (COG1364; EC 2.3.1.1;EC 2.3.1.35): IMCC3135_RS28790 (WP_088922137.1, 410 aa)
  L-glutamate + acetyl-CoA = N-acetyl-L-glutamate + CoA + H(+); N(2)-acetyl-L-ornithine + L-glutamate = N-acetyl-L-glutamate + L-ornithine
- ArgB, N-acetylglutamate kinase (COG0548; EC 2.7.2.8): IMCC3135_RS11445 (WP_088917723.1, 461 aa), IMCC3135_RS32540 (WP_088922201.1, 301 aa)
  N-acetyl-L-glutamate + ATP = N-acetyl-L-glutamyl 5-phosphate + ADP
- ArgC, N-acetyl-gamma-glutamylphosphate reductase (COG0002; EC 1.2.1.38): IMCC3135_RS06050 (WP_088916790.1, 341 aa)
  N-acetyl-L-glutamate 5-semialdehyde + phosphate + NADP(+) = N-acetyl-L-glutamyl 5-phosphate + NADPH + H(+)
- ArgD, Acetylornithine aminotransferase (COG4992; EC 2.6.1.11;EC 2.6.1.17): IMCC3135_RS31465 (WP_088921192.1, 403 aa)
  N(2)-acetyl-L-ornithine + 2-oxoglutarate = N-acetyl-L-glutamate 5-semialdehyde + L-glutamate; N-succinyl-(2S,6S)-2,6-diaminopimelate + 2-oxoglutarate = (S)-2-succinylamino-6-oxoheptanedioate + L-glutamate
- ArgE, Acetylornithine deacetylase (COG0624; EC 3.5.1.16): IMCC3135_RS07980 (WP_088917123.1, 415 aa), IMCC3135_RS10245 (WP_088921788.1, 379 aa), IMCC3135_RS14715 (WP_157735993.1, 417 aa), IMCC3135_RS14740 (WP_088918321.1, 405 aa), IMCC3135_RS16390 (WP_088918604.1, 253 aa), IMCC3135_RS18935 (WP_205737610.1, 396 aa), IMCC3135_RS23565 (WP_088919823.1, 466 aa), IMCC3135_RS25255 (WP_088920118.1, 379 aa), IMCC3135_RS31545 (WP_205737807.1, 454 aa)
  N(2)-acetyl-L-ornithine + H2O = L-ornithine + acetate
- CarA, Carbamoylphosphate synthase small subunit (COG0505; EC 6.3.5.5): IMCC3135_RS11310 (WP_088917697.1, 384 aa)
  hydrogencarbonate + L-glutamine + 2 ATP + H2O = carbamoyl phosphate + L-glutamate + 2 ADP + phosphate + 2 H(+)
- CarB, Carbamoylphosphate synthase large subunit (COG0458; EC 6.3.5.5): IMCC3135_RS04715 (WP_088916550.1, 406 aa), IMCC3135_RS11315 (WP_088917698.1, 1074 aa)
  hydrogencarbonate + L-glutamine + 2 ATP + H2O = carbamoyl phosphate + L-glutamate + 2 ADP + phosphate + 2 H(+)
- ArgF, Ornithine carbamoyltransferase (COG0078; EC 2.1.3.3): IMCC3135_RS10740 (WP_088917599.1, 333 aa), IMCC3135_RS15275 (WP_088918414.1, 303 aa), IMCC3135_RS31470 (WP_088921193.1, 301 aa)
  carbamoyl phosphate + L-ornithine = L-citrulline + phosphate + H(+)
- ArgG, Argininosuccinate synthase (COG0137; EC 6.3.4.5): IMCC3135_RS26650 (WP_088920358.1, 443 aa)
  L-citrulline + L-aspartate + ATP = 2-(N(omega)-L-arginino)succinate + AMP + diphosphate + H(+)
- ArgH, Argininosuccinate lyase (COG0165; EC 4.3.2.1): IMCC3135_RS00050 (WP_088915709.1, 483 aa), IMCC3135_RS26885 (WP_088920401.1, 496 aa)
  2-(N(omega)-L-arginino)succinate = fumarate + L-arginine
Not found in this genome: ArgD (COG0160)
